A KEGG organism pathway
Organism: Shewanella litorisediminis (Prokaryotes > Bacteria > other Gammaproteobacteria > Shewanella)
Genes are placed on KEGG's reference pathway by orthology. The organism may not use every step.

[Reactions]
L-Glutamate => L-Glutamyl 5-phosphate. ATP + L-Glutamate <=> ADP + L-Glutamyl 5-phosphate (R00239, EC 2.7.2.11). Catalysed by glutamate 5-kinase: proB (JQC75_13050).
L-Glutamyl 5-phosphate => L-Glutamate 5-semialdehyde. L-Glutamate 5-semialdehyde + Orthophosphate + NADP+ <=> L-Glutamyl 5-phosphate + NADPH + H+ (R03313, EC 1.2.1.41). Catalysed by glutamate-5-semialdehyde dehydrogenase: JQC75_13045.

The pathway described above: Carbapenem biosynthesis - Shewanella litorisediminis
KEGG pathway slit00332
Class: Metabolism > Biosynthesis of other secondary metabolites
